Glycerol fermentation in Fusarium heterosporum

Class: Polyol metabolism. Proteins placed by automatic annotation (unreviewed entries).

Sub-pathway: glycerone phosphate from glycerol (oxidative route)
Step 2 of 2: glycerone kinase (EC 2.7.1.29); triokinase (EC 2.7.1.28). Genes: FHETE_1463 (A0A8H5X1E9)
  dihydroxyacetone + ATP = dihydroxyacetone phosphate + ADP + H(+) [RHEA:15773]
  D-glyceraldehyde + ATP = D-glyceraldehyde 3-phosphate + ADP + H(+) [RHEA:13941]
